A KEGG organism pathway
Organism: Pandoraea norimbergensis (Prokaryotes > Bacteria > Betaproteobacteria > Pandoraea)
Derived from the reference map by orthology, which does not show that the pathway is active here.

[Reactions]
- di-trans,poly-cis-Undecaprenyl diphosphate => di-trans,poly-cis-Undecaprenyl phosphate. di-trans,poly-cis-Undecaprenyl diphosphate + H2O <=> di-trans,poly-cis-Undecaprenyl phosphate + Orthophosphate (R05627, EC 3.6.1.27). Catalysed by undecaprenyl-diphosphatase: AT302_08580, AT302_04370; undecaprenyl-diphosphatase: AT302_01245.
- D-Alanine + (DAG)1 (Glc)2 (GlcNAc)1 (Gro)2 (*)1 (P)2 => (Ala)1 (DAG)1 (Glc)2 (GlcNAc)1 (Gro)2 (*)1 (P)2. ATP + D-Alanine + G13185 <=> AMP + Diphosphate + G13186 (R12812, EC 6.1.1.13). Catalysed by D-alanine--poly(phosphoribitol) ligase subunit 1: AT302_05775; D-alanine--poly(phosphoribitol) ligase subunit 2: AT302_05780.
- D-Alanine + (DAG)1 (Gal)2 (Glc)1 (Gro)2 (*)1 (P)2 => (Ala)1 (DAG)1 (Gal)2 (Glc)1 (Gro)2 (*)1 (P)2. ATP + D-Alanine + G13192 <=> AMP + Diphosphate + G13193 (R12904, EC 6.1.1.13). Catalysed by D-alanine--poly(phosphoribitol) ligase subunit 1: AT302_05775; D-alanine--poly(phosphoribitol) ligase subunit 2: AT302_05780.
- UDP-N-acetyl-D-glucosamine + di-trans,poly-cis-Undecaprenyl phosphate => N-Acetyl-alpha-D-glucosaminyl-diphospho-ditrans,octacis-undecaprenol. UDP-N-acetyl-D-glucosamine + di-trans,poly-cis-Undecaprenyl phosphate <=> N-Acetyl-alpha-D-glucosaminyl-diphospho-ditrans,octacis-undecaprenol + UMP (R12859, EC 2.7.8.33). Catalysed by UDP-GlcNAc:undecaprenyl-phosphate/decaprenyl-phosphate GlcNAc-1-phosphate transferase: AT302_04450, AT302_04455.
- N-Acetyl-alpha-D-glucosaminyl-diphospho-ditrans,octacis-undecaprenol + UDP-N-acetyl-D-mannosamine => N-Acetyl-beta-D-mannosaminyl-(1->4)-N-acetyl-alpha-D-glucosaminyl-diphospho-ditrans,octacis-undecaprenol. UDP-N-acetyl-D-mannosamine + N-Acetyl-alpha-D-glucosaminyl-diphospho-ditrans,octacis-undecaprenol <=> N-Acetyl-beta-D-mannosaminyl-(1->4)-N-acetyl-alpha-D-glucosaminyl-diphospho-ditrans,octacis-undecaprenol + UDP (R06129, EC 2.4.1.187). Catalysed by N-acetylglucosaminyldiphosphoundecaprenol N-acetyl-beta-D-mannosaminyltransferase: AT302_05710.
- D-Alanine + alpha-Glycosylated WTA => (Ala)1 (Glc)1 (GlcNAc)1 (Gro)2 (ManNAc)1 (*)1 (P)2 (PP-Und)1. ATP + D-Alanine + alpha-Glycosylated WTA <=> AMP + Diphosphate + G13180 (R12863, EC 6.1.1.13). Catalysed by D-alanine--poly(phosphoribitol) ligase subunit 1: AT302_05775; D-alanine--poly(phosphoribitol) ligase subunit 2: AT302_05780.
- D-Alanine + beta-Glycosylated WTA => (Ala)1 (Glc)1 (GlcNAc)1 (Gro)1 (ManNAc)1 (Rib-ol)2 (*)1 (P)3 (PP-Und)1. ATP + D-Alanine + beta-Glycosylated WTA <=> AMP + Diphosphate + G13171 (R12867, EC 6.1.1.13). Catalysed by D-alanine--poly(phosphoribitol) ligase subunit 1: AT302_05775; D-alanine--poly(phosphoribitol) ligase subunit 2: AT302_05780.
- D-Alanine + alpha-O-GlcNAcylated WTA => (Ala)1 (GlcNAc)2 (Gro)2 (ManNAc)1 (Rib-ol)1 (*)1 (P)3 (PP-Und)1. ATP + D-Alanine + alpha-O-GlcNAcylated WTA <=> AMP + Diphosphate + G13175 (R12871, EC 6.1.1.13). Catalysed by D-alanine--poly(phosphoribitol) ligase subunit 1: AT302_05775; D-alanine--poly(phosphoribitol) ligase subunit 2: AT302_05780.
- D-Alanine + beta-O-GlcNAcylated WTA => (Ala)1 (GlcNAc)2 (Gro)2 (ManNAc)1 (Rib-ol)1 (*)1 (P)3 (PP-Und)1. ATP + D-Alanine + beta-O-GlcNAcylated WTA <=> AMP + Diphosphate + G13177 (R12873, EC 6.1.1.13). Catalysed by D-alanine--poly(phosphoribitol) ligase subunit 1: AT302_05775; D-alanine--poly(phosphoribitol) ligase subunit 2: AT302_05780.
- D-Alanine + (GlcNAc)2 (Gro)2 (ManNAc)1 (Rib-ol)1 (*)1 (P)3 (PP-Und)1 => (Ala)1 (GlcNAc)2 (Gro)2 (ManNAc)1 (Rib-ol)1 (*)1 (P)3 (PP-Und)1. ATP + D-Alanine + G13178 <=> AMP + Diphosphate + G13179 (R12875, EC 6.1.1.13). Catalysed by D-alanine--poly(phosphoribitol) ligase subunit 1: AT302_05775; D-alanine--poly(phosphoribitol) ligase subunit 2: AT302_05780.

Name of this pathway: Teichoic acid biosynthesis - Pandoraea norimbergensis
KEGG pathway pnr00552
Class: Metabolism > Glycan biosynthesis and metabolism
